One subsystem of Gut microbiome atlas model msp_1851, a genome-scale metabolic model of unclassified Blautia (metagenomic species pangenome msp_1851): 20 reactions.
The model file names no subsystems; reactions are grouped by the subsystem or pathway that their identifiers have in BiGG, VMH, KEGG or MetaCyc, so a group may be only a fragment of its pathway.

reaction | equation | compartment | EC | gene rule | PMID
L-Arginine carboxy-lyase | L-Arginine + H+ => CO2 + Agmatine | cytosol | 4.1.1.19 | - | -
Agmatine amidinohydrolase | H2O + Agmatine => Urea + Putrescine | cytosol | 3.5.3.11 | - | -
Urea:carbon-dioxide ligase (ADP-forming) | ATP + Urea + H2CO3 => ADP + Phosphate + H+ + Allophanate | cytosol | 6.3.4.6 | - | -
Acetyl-CoA:alkane-alpha,omega-diamine N-acetyltransferase | Acetyl-CoA + Putrescine => CoA + H+ + N-Acetylputrescine | cytosol | 2.3.1.57 | - | -
putrescine:2-oxoglutarate aminotransferase | 2-Oxoglutarate + Putrescine <=> L-Glutamate + 4-Aminobutanal | cytosol | 2.6.1.29, 2.6.1.82 | - | -
Acetyl-CoA:L-glutamate N-acetyltransferase | Acetyl-CoA + L-Glutamate => CoA + H+ + N-Acetyl-L-glutamate | cytosol | 2.3.1.1 | - | -
N2-Acetyl-L-ornithine:L-glutamate N-acetyltransferase | L-Glutamate + N-Acetylornithine <=> Ornithine + N-Acetyl-L-glutamate | cytosol | 2.3.1.35 | - | -
L-Ornithine carboxy-lyase | Ornithine + H+ => CO2 + Putrescine | cytosol | 4.1.1.17 | - | -
Carbamoyl-phosphate:L-ornithine carbamoyltransferase | Ornithine + Carbamoylphosphate => Phosphate + 2 H+ + Citrulline | cytosol | 2.1.3.3 | - | -
ATP:N-acetyl-L-glutamate 5-phosphotransferase | ATP + H+ + N-Acetyl-L-glutamate <=> ADP + n-acetylglutamyl-phosphate | cytosol | 2.7.2.8 | - | -
N-Acetyl-L-glutamate-5-semialdehyde:NADP+ 5-oxidoreductase | NADP + Phosphate + 2-Acetamido-5-oxopentanoate <=> NADPH + n-acetylglutamyl-phosphate | cytosol | 1.2.1.38 | - | -
N2-Acetyl-L-ornithine:2-oxoglutarate aminotransferase | 2-Oxoglutarate + N-Acetylornithine <=> L-Glutamate + 2-Acetamido-5-oxopentanoate | cytosol | 2.6.1.11 | - | -
4-Aminobutyraldehyde:NAD+ oxidoreductase | H2O + NADP + 4-Aminobutanal => NADPH + 2 H+ + GABA | cytosol | 1.2.1.3 | - | -
4-aminobutanal:NAD+ 1-oxidoreductase | H2O + NAD + 4-Aminobutanal => NADH + 2 H+ + GABA | cytosol | 1.2.1.19, 1.2.1.3 | - | -
L-Proline:NAD+ 5-oxidoreductase | NAD + L-Proline <=> NADH + H+ + 1-Pyrroline-5-carboxylate | cytosol | 1.5.1.2 | - | -
L-Proline:NADP+ 5-oxidoreductase | NADP + L-Proline <=> NADPH + H+ + 1-Pyrroline-5-carboxylate | cytosol | 1.5.1.2 | - | -
trans-4-Hydroxy-L-proline:NAD+ 5-oxidoreductase | NAD + trans-4-Hydroxy-L-proline <=> NADH + H+ + 3-Hydroxy-L-1-pyrroline-5-carboxylate | cytosol | 1.5.1.2, 1.5.1.12 | - | -
trans-4-Hydroxy-L-proline:NADP+ 5-oxidoreductase | NADP + trans-4-Hydroxy-L-proline <=> NADPH + H+ + 3-Hydroxy-L-1-pyrroline-5-carboxylate | cytosol | 1.5.1.2, 1.5.1.12 | - | -
L-Glutamate-5-semialdehyde:NADP+ 5-oxidoreductase (phosphorylationg) | NADP + Phosphate + L-Glutamate5-semialdehyde <=> NADPH + L-Glutamyl 5-phosphate | cytosol | 1.2.1.41 | - | -
N4-Acetylaminobutanal:NAD+ oxidoreductase | H2O + NAD + N4-Acetylaminobutanal => NADH + 2 H+ + 4-Acetamidobutanoate | cytosol | 1.2.1.3 | - | -

Subsystem: Arginine and proline metabolism